Organism: Erythrobacter litoralis HTCC2594. Proteins placed by automatic annotation (unreviewed entries).

Member: methylenetetrahydrofolate reductase (NADH) (EC 1.5.1.54); methylenetetrahydrofolate reductase [NAD(P)H] (EC 1.5.1.20). Genes: ELI_10095 (Q2N880)
  (6S)-5-methyl-5,6,7,8-tetrahydrofolate + NAD(+) = (6R)-5,10-methylene-5,6,7,8-tetrahydrofolate + NADH + H(+) [RHEA:19821]

Pathway: tetrahydrofolate interconversion (one-carbon metabolism) in Erythrobacter litoralis HTCC2594.
